Organism: Allomicrovenator marinus. Proteins placed by automatic annotation (unreviewed entries).

Other members. Genes: FRD01_18405 (A0A5B8XVG6)

Pathway: purine nucleoside salvage (purine metabolism) in Allomicrovenator marinus.
